Propanoate degradation in Mangrovimicrobium sediminis

Class: Organic acid metabolism. Proteins placed by automatic annotation (unreviewed entries).

Member: aconitate hydratase (EC 4.2.1.3); 2-methylisocitrate dehydratase (EC 4.2.1.99). Genes: acnB (E4634_01260, A0A4Z0M905)
  citrate = D-threo-isocitrate [RHEA:10336]
  (2S,3R)-3-hydroxybutane-1,2,3-tricarboxylate = 2-methyl-cis-aconitate + H2O [RHEA:17941]
